Organism: Mycolicibacterium poriferae. Proteins placed by automatic annotation (unreviewed entries).

Sub-pathway: S-adenosyl-L-methionine from L-methionine
Step 1 of 1: methionine adenosyltransferase (EC 2.5.1.6). Genes: metK (MPOR_29870, A0A6N4VBI3)
  L-methionine + ATP + H2O = S-adenosyl-L-methionine + phosphate + diphosphate [RHEA:21080]

Pathway: S-adenosyl-L-methionine biosynthesis (amino-acid biosynthesis) in Mycolicibacterium poriferae.
